Organism: Actinia tenebrosa. Proteins placed by automatic annotation (unreviewed entries).

Sub-pathway: D-ribose 5-phosphate from beta-D-ribopyranose
Step 2 of 2: ribokinase (EC 2.7.1.15). Genes: LOC116291087 (A0A6P8HC99), LOC116299856 (A0A6P8IB40)
  D-ribose + ATP = D-ribose 5-phosphate + ADP + H(+) [RHEA:13697]

Pathway: D-ribose degradation (carbohydrate metabolism) in Actinia tenebrosa.
